Transport, Outer Membrane in Lactobacillus mixtipabuli IWT30
Subsystem of EMBL GEMs Lactobacillus mixtipabuli IWT30, a genome-scale metabolic model of Lactobacillus mixtipabuli IWT30. It holds 6 reactions and 1 gene.
The model file names no subsystems; reactions are grouped by the subsystem or pathway that their identifiers have in BiGG, VMH, KEGG or MetaCyc, so a group may be only a fragment of its pathway.

1. Adenosine transport via diffusion (extracellular to periplasm) (ADNtex)
   Adenosine [extracellular space] <=> Adenosine [periplasm]

2. Arsenate transporter (extracellular to periplasm) (ASO4tex)
   Arsenate [extracellular space] <=> Arsenate [periplasm]

3. Benzyl alcohol transport via diffusion (extraorganism to periplasm) (BZALCtex)
   Benzyl alcohol [periplasm] <=> Benzyl alcohol [extracellular space]

4. Catechol transport via diffusion  extracellular to periplasm (CATECHOLtex)
   Catechol [extracellular space] <=> Catechol [periplasm]

5. 4-hydroxyphenylacetate transport via diffusion (extracellular to periplasm) (HPAtex)
   4-Hydroxyphenylacetate [extracellular space] <=> 4-Hydroxyphenylacetate [periplasm]
   Genes: WP_089108976.1

6. Uridine transport via diffusion (extracellular to periplasm) (URItex)
   Uridine [extracellular space] <=> Uridine [periplasm]